A pathway in Danio rerio.

Steps of the pathway (the order is not curated; it follows the arrows of the diagram):
1. Heteromeric G-protein -> IP3 (dashed line)
2. IP3 -> [Phosphatidylinositol signaling system] (dashed line)
3. IP3 -> Ca²⁺
4. Ca²⁺ -> (rasgrp4, RASGRP1, rasgrf2b, rasgrp2, rasgrp3, RASGRF1)
5. Ca²⁺ -> (PPP3CB, ppp3ccb, PPP3R2, PPP3CA, ppp3r1b) (dashed line)
6. (rasgrp4, RASGRP1, rasgrf2b, rasgrp2, rasgrp3, RASGRF1) -> (rras {P}, hrasb {P}, rras2 {P}, MRAS (mrasa) {P}, nras {P}, kras {P})
7. (rras {P}, hrasb {P}, rras2 {P}, MRAS (mrasa) {P}, nras {P}, kras {P}) -> araf:braf:raf1a {P at Thr491, P at Ser338} complex
8. araf:braf:raf1a {P at Thr491, P at Ser338} complex -> (map2k1 {P at Ser222, P at Ser218}, map2k2a {P at Ser226, P at Ser222})
9. (map2k1 {P at Ser222, P at Ser218}, map2k2a {P at Ser226, P at Ser222}) -> (mapk1 {P at Thr185, P at Tyr187}, mapk3 {P at Thr202, P at Tyr204})
10. (mapk1 {P at Thr185, P at Tyr187}, mapk3 {P at Thr202, P at Tyr204}) -> maptb {P}
11. (mapk1 {P at Thr185, P at Tyr187}, mapk3 {P at Thr202, P at Tyr204}) -> (pla2g4f.1 {P}, si:ch73-55i23.1 (pla2g4cl1) {P}, pla2g4ab {P}, PLA2G4F {P})
12. (mapk1 {P at Thr185, P at Tyr187}, mapk3 {P at Thr202, P at Tyr204}) -> (rps6ka3a {P}, MKNK1 {P}, mknk2b {P})
13. (mapk1 {P at Thr185, P at Tyr187}, mapk3 {P at Thr202, P at Tyr204}) -> elk4 {P}
14. elk4 {P} is linked to srfb
15. srfb drives transcription or translation of fosab
16. fosab drives transcription or translation of Proliferation, differentiation
17. (PPP3CB, ppp3ccb, PPP3R2, PPP3CA, ppp3r1b) -> nfatc1 {P}
18. cAMP -> 2xprkacba:prkg3 complex
19. cAMP -> rapgef2 (rapgef2b)
20. rapgef2 (rapgef2b) -> (rras {P}, hrasb {P}, rras2 {P}, MRAS (mrasa) {P}, nras {P}, kras {P})
21. Ca²⁺ -> Ca²⁺ (catalysed by Calcium channels)
22. DAG -> (prkcdb, prkcg, prkcaa)
23. (prkcdb, prkcg, prkcaa) -> araf:braf:raf1a {P at Thr491, P at Ser338} complex
24. (prkcdb, prkcg, prkcaa) -> (rras {P}, hrasb {P}, rras2 {P}, MRAS (mrasa) {P}, nras {P}, kras {P})
25. prkacba -> (RAP1A {P}, rap1b {P at Ser179})
26. (RAP1A {P}, rap1b {P at Ser179}) -> braf
27. bdnf binds (ntrk1, ntrk2b)
28. (ntrk1, ntrk2b) is linked to grb2a
29. grb2a -> (rras {P}, hrasb {P}, rras2 {P}, MRAS (mrasa) {P}, nras {P}, kras {P}) (catalysed by (sos2, sos1))
30. MKNK1 {P} -> atf4a {P}
31. egf binds LO018309.1 (LOC571431)
32. LO018309.1 (LOC571431) is linked to grb2a
33. elk1 {P at Ser389, P at Ser383, P at Ser324} is linked to srfb
34. Fibroblast growth factors binds (fgfr1a, fgfr2, fgfr3, FGFR4)
35. (fgfr1a, fgfr2, fgfr3, FGFR4) is linked to grb2a
36. PTP (PTPN7, ptprr, ptpn5, DUSP3) -| JNK (mapk9 {P}, mapk10 {P}, mapk8a {P})
37. PTP (PTPN7, ptprr, ptpn5, DUSP3) -| p38 (mapk14b {P}, mapk12b {P}, mapk13 {P}, BX324164.5 {P})
38. JNK (mapk9 {P}, mapk10 {P}, mapk8a {P}) -| nfatc1 {P}
39. JNK (mapk9 {P}, mapk10 {P}, mapk8a {P}) -> jun {P at Ser73, P at Ser63}:jund {P} complex
40. JNK (mapk9 {P}, mapk10 {P}, mapk8a {P}) -> (atf2 {P}, elk1 {P}, tp53 {P})
41. jun {P at Ser73, P at Ser63}:jund {P} complex drives transcription or translation of Proliferation, differentiation, inflammation ([Apoptosis])
42. p38 (mapk14b {P}, mapk12b {P}, mapk13 {P}, BX324164.5 {P}) -> (atf2 {P}, elk1 {P}, tp53 {P})
43. p38 (mapk14b {P}, mapk12b {P}, mapk13 {P}, BX324164.5 {P}) -> (mef2ca {P}, max {P}, elk4 {P}, ddit3 {P})
44. p38 (mapk14b {P}, mapk12b {P}, mapk13 {P}, BX324164.5 {P}) -> rps6ka5 {P}
45. (mef2ca {P}, max {P}, elk4 {P}, ddit3 {P}) drives transcription or translation of Proliferation, differentiation, inflammation ([Apoptosis])
46. ptprr -| (mapk1 {P at Thr185, P at Tyr187}, mapk3 {P at Thr202, P at Tyr204})
47. (nf1a, rasa1a) -| (rras {P}, hrasb {P}, rras2 {P}, MRAS (mrasa) {P}, nras {P}, kras {P})
48. (pdgfbb, pdgfaa) binds pdgfrb
49. pdgfrb is linked to grb2a
50. MKP (dusp1, dusp10, dusp4, dusp8a, dusp7, DUSP9, dusp2, dusp16, dusp6) -| (mapk1 {P at Thr185, P at Tyr187}, mapk3 {P at Thr202, P at Tyr204})
51. MKP (dusp1, dusp10, dusp4, dusp8a, dusp7, DUSP9, dusp2, dusp16, dusp6) -| mapk13 {P}
52. (BX324110.1, GNG12 (gng12b)) -> RASA2
53. RASA2 -| (rras {P}, hrasb {P}, rras2 {P}, MRAS (mrasa) {P}, nras {P}, kras {P})
54. map3k8 -> (map2k1 {P at Ser222, P at Ser218}, map2k2a {P at Ser226, P at Ser222})
55. lrrk2 stimulates map2k4a {P} (PMID 22539006)
56. map2k4a {P} -> JNK (mapk9 {P}, mapk10 {P}, mapk8a {P})
57. map4k3b -> map3k1 {P}
58. map3k1 {P} -> map2k4a {P}
59. map4k4 -> map3k1 {P}
60. CABZ01099833.1 (map4k1) -> MAP3K11 (LOC101886393) {P}
61. MAP3K11 (LOC101886393) {P} -> map2k7 {P}
62. map2k7 {P} -> JNK (mapk9 {P}, mapk10 {P}, mapk8a {P})
63. (rac2, rac1a, cdc42, rac3a) -> map3k1 {P}
64. (rac2, rac1a, cdc42, rac3a) -> (pak2b, pak1)
65. pak1 -> map3k2 {P}
66. (hspa8, HSPA6, HSPA1A, HSPA1B, HSPA1L, hsp70.2) -| JNK (mapk9 {P}, mapk10 {P}, mapk8a {P})
67. tp53 {P} -> [p53 signaling pathway]
68. (akt3a, akt2l, LO018430.2) -| map2k4a {P}
69. (akt3a, akt2l, LO018430.2) -| map3k5 {P}
70. map3k5 {P} -> (MAP2K3 {P}, map2k6 {P})
71. (MAP2K3 {P}, map2k6 {P}) -> mapk12b {P}
72. ppm1aa -| map2k7 {P}
73. ppm1aa -| (MAP2K3 {P}, map2k6 {P})
74. tnfb binds si:ch211-112c15.8
75. (IL1A, il1fma) binds IL1R2
76. (zmp:0000000936, IL1R2) -> casp3b
77. (zmp:0000000936, IL1R2) -> unm_sa808
78. (zmp:0000000936, IL1R2) -> tab1 (dashed line)
79. (zmp:0000000936, IL1R2) -> traf6 (dashed line)
80. casp3b -> map3k1 {P}
81. casp3b -> (pak2b, pak1)
82. casp3b -> (STK4, stk3)
83. unm_sa808 -> map3k1 {P}
84. unm_sa808 -> MAP4K2
85. unm_sa808 -> map3k5 {P}
86. tab1 -> map3k7 {P}
87. map3k7 {P} -> (ikbkg, ikbkb {P at Ser181, P at Ser177}, map3k14a, chuk {P at Thr23})
88. map3k7 {P} -> nlk2 {P}
89. (ikbkg, ikbkb {P at Ser181, P at Ser177}, map3k14a, chuk {P at Thr23}) -> (nfkb1, NFKB2, rela, relb) (dashed line)
90. (nfkb1, NFKB2, rela, relb) -> Proliferation, inflammation, anti-apoptosis (dashed line)
91. nlk2 {P} -> [Wnt signaling pathway] (dashed line)
92. traf6 is linked to tab2
93. traf6 is linked to ecsit
94. tab2 -> map3k7 {P}
95. faslg binds FAS
96. FAS -> daxx
97. daxx -> map3k5 {P}
98. (ppp5c, PPP5D1) -| map3k5 {P}
99. (tgfb1a, tgfb2, tgfb3) binds (tgfbr1a, tgfbr2a)
100. (tgfbr1a, tgfbr2a) -> daxx
101. (mapkapk2a {P}, CDC25B {P}, mapkapk5 {P}, rps6ka5 {P}, rps6ka4 {P}, mapkapk3 {P}) -> hspb1 {P}
102. (mapkapk2a {P}, CDC25B {P}, mapkapk5 {P}, rps6ka5 {P}, rps6ka4 {P}, mapkapk3 {P}) -> atf4a {P}
103. LPS binds CD14
104. CD14 -> tab1 (dashed line)
105. ppm1ba -| map3k7 {P}
106. DNA damage -> gadd45aa (dashed line)
107. gadd45aa -> MAP3K4 (PMID 17726008)
108. Serum, EGF, reactive oxygen species. or Srk tyrokinase downstream -> map2k5 (dashed line)
109. map2k5 -> mapk7 {P}
110. mapk7 {P} -> nr4a1 {P}
111. nr4a1 {P} drives transcription or translation of Proliferation, differentiation

Also drawn, without a connecting line: (crk, crkl); (arrb2b, arrb1); stmn1a {P}; fgf8b; fgf4; fgf20b; FGF9; FGF1; FGF21; fgf10a; FGF2; fgf22; fgf11a; fgf3; fgf23; ngfb; fgf12b; fgf18a; fgf13b; fgf5; FGF17; ntf3; fgf14; fgf6a; fgf16; NTF4; lamtor3; fgf7; fgf19; mapk8ip3; MAP3K13; map3k12; zak (map3k20a); si:ch211-1i11.3

Gene products (226): traf6, mef2ca, srfb, rps6ka3a, elk4, crk, pdgfbb, akt3a, ecsit, map3k13, rasgrp4, map3k7, mapk9, grb2a, mknk1, dusp1, stmn1a, elk1, LOC571431, ppp3cb, ppp3ccb, map4k1, nfatc1, arrb2b, maptb, rap1b, ikbkg, bdnf, daxx, mapk10, tnfb, araf, mapk14b, ikbkb, arrb1, lrrk2, casp3b, flna, prkacba, mapkapk2a, si:ch211-112c15.8, map3k14a, hspb1, map3k20a, BX324110.1, tgfb1a, map3k1, map3k2, max, dusp10, rasgrf2b, map4k4, pdgfrb, tab1, map3k4, gadd45aa, map2k5, cdc25b, zmp:0000000936, rac2, prkcdb, ppp5c, map2k1, rac1a, tab2, tgfbr1a, mapk1, ptprr, ptpn5, pla2g4f.1, braf, ntrk1, atf2, map2k4a, fosab, prkcg, mycb, sos2, tgfb2, mapk7, dusp4, cacng3a, hspa8, mapk12b, MAPK8IP1, ppm1aa, il1fma, unm_sa808, mapk13, taok1b, map2k6, dusp8a, akt2l, mapkapk5, rasa2, dusp7, fgfr1a, tgfb3, ppp3ca, egf, ddit3, si:ch211-1i11.3, map3k8, ngfb, crkl, taok2a, mapk3, mapk8a, nr4a1, prkcaa, atf4a, ntf4, pdgfaa, ntrk2b, faslg, ppm1ba, fgfr2, cdc42, fgfr3, lamtor3, fgfr4, jun, sos1, jund, rras, hrasb, rps6ka5, map3k12, tp53, rras2, nfkb1, gng12b, pla2g4cl1, nf1a, rasgrp2, LO018430.2, rasgrp3, rasa1a, rasgrf1, ntf3, rapgef2b, prkg3, stk3, map4k3b, chuk, tgfbr2a, nfkb2, map4k2, rela, map2k7, relb, ppp3r1b, nlk2, dusp2, dusp16, fas, mknk2b, pla2g4ab, nfatc3a, map3k5, LOC101886393, taok3a, dusp6, map2k2a, BX324164.5, rps6ka4, mapkapk3, rac3a, mapk8ip2, mapk8ip3, flnbb, flncb, hspa1b, hsp70.2, mrasa, nras, kras, raf1a, cacng2a, cacng5b, cacng4a, cacna2d3, cacng8b, cacng7b, cacng6a, cacna1ab, cacna1bb, cacna1c, cacna1db, cacna1eb, cacna1fb, cacna1sb, cacna2d1a, cacnb1, cacnb2a, cacnb3b, cacnb4a, cacng1a, cacna1ib, cacna1hb, cacna1g, cacna2d2a, cacna2d4b, fgf4, fgf2, fgf3, fgf5, fgf6a, fgf7, fgf8b, fgf9, fgf10a, fgf11a, fgf12b, fgf13b, fgf14, fgf20b, fgf21, fgf22, fgf23, fgf18a, fgf17, fgf16, fgf19, pak2b, pak1

Small molecules: LPS, IP3, Ca²⁺, cAMP, DAG

This is the pathway: MAPK signaling
Danio rerio pathway, WikiPathways WP382
This pathway was inferred from Homo sapiens pathway WP382.gpml (WP382_r140476) with a 87.0% conversion rate.
Classified as: mitogen activated protein kinase signaling pathway

The mitogen-activated protein kinase (MAPK) cascade is a highly conserved module that is involved in various cellular functions, including cell proliferation, differentiation and migration. Mammals express at least four distinctly regulated groups of MAPKs, extracellular signal-related kinases (ERK)-1/2, Jun amino-terminal kinases (JNK1/2/3), p38 proteins (p38alpha/beta/gamma/delta) and ERK5, that are activated by specific MAPKKs: MEK1/2 for ERK1/2, MKK3/6 for the p38, MKK4/7 (JNKK1/2) for the JNKs, and MEK5 for ERK5. Each MAPKK, however, can be activated by more than one MAPKKK, increasing the complexity and diversity of MAPK signalling. Presumably each MAPKKK confers responsiveness to distinct stimuli. For example, activation of ERK1/2 by growth factors depends on the MAPKKK c-Raf, but other MAPKKKs may activate ERK1/2 in response to pro-inflammatory stimuli.

Description reference: KEGG.

Proteins on this pathway have targeted assays available via the CPTAC Assay Portal.

Protein phosphorylation sites were added based on information from PhosphoSitePlus (R), www.phosphosite.org.

Linked pathways: Wnt signaling pathway; Apoptosis; Cell cycle; p53 signaling pathway; Phosphatidylinositol signaling system
Diagram labels: Fibroblast growth factors; Classical MAP kinase pathway; Scaffold; JNK & p38 MAP kinase pathway; ERK5 pathway
References:
- Takeda K et al. (2002) Neuronal p38 MAPK signalling: an emerging regulator of cell fate and function in the nervous system. Genes Cells. PMID 12390245
- Harper SJ et al. (2001) Signalling for survival and death in neurones: the role of stress-activated kinases, JNK and p38. Cell Signal. PMID 11369511
- Tanoue T et al. (2002) Docking interactions in the mitogen-activated protein kinase cascades. Pharmacol Ther. PMID 12191611
- Chen Z et al. (2001) MAP kinases. Chem Rev. PMID 11749383
- Dent P et al. (2003) MAPK pathways in radiation responses. Oncogene. PMID 12947395
- Zhu X et al. (2002) The role of mitogen-activated protein kinase pathways in Alzheimer's disease. Neurosignals. PMID 12566928
- Huang EJ et al. (2003) Trk receptors: roles in neuronal signal transduction. Annu Rev Biochem. PMID 12676795
- Cho H et al. (2003) Silica induces nuclear factor-kappaB activation through TAK1 and NIK in Rat2 cell line. Toxicol Lett. PMID 12849693
- Chen CY et al. (2012) (G2019S) LRRK2 activates MKK4-JNK pathway and causes degeneration of SN dopaminergic neurons in a transgenic mouse model of PD. Cell Death Differ. PMID 22539006
- Yang SH et al. (2003) Transcriptional regulation by the MAP kinase signaling cascades. Gene. PMID 14597384
- Abell AN et al. (2007) MEKK4 stimulation of p38 and JNK activity is negatively regulated by GSK3beta. J Biol Chem. PMID 17726008